A KEGG organism pathway
Organism: Tepidiforma bonchosmolovskayae (Prokaryotes > Bacteria > Chloroflexota > Tepidiforma)
Projected from a reference pathway through KEGG orthologs, so not all of it need apply to this organism.

Reactions
  Acetyl-CoA <=> Acetoacetyl-CoA. 2 Acetyl-CoA <=> CoA + Acetoacetyl-CoA (R00238, EC 2.3.1.9). Catalysed by acetyl-CoA C-acetyltransferase: Tbon_05520, Tbon_06765, Tbon_12915.
  Acetoacetate <=> (R)-3-Hydroxybutanoate. (R)-3-Hydroxybutanoate + NAD+ <=> Acetoacetate + NADH + H+ (R01361, EC 1.1.1.30). Catalysed by 3-hydroxybutyrate dehydrogenase: Tbon_07685.
  Succinate <=> Fumarate. Quinone + Succinate <=> Hydroquinone + Fumarate (R02164, EC 1.3.5.1). Catalysed by succinate dehydrogenase flavoprotein subunit: Tbon_10690; succinate dehydrogenase iron-sulfur subunit: Tbon_10685; succinate dehydrogenase cytochrome b subunit: Tbon_10695.
  Pyruvate => (S)-2-Acetolactate. (S)-2-Acetolactate + CO2 <=> 2 Pyruvate (R00226, EC 2.2.1.6). Catalysed by acetolactate synthase I/II/III large subunit: Tbon_01175, ilvB (Tbon_02750); acetolactate synthase I/III small subunit: ilvN (Tbon_02745).
  Pyruvate => Acetyl-CoA. 2 Reduced ferredoxin + Acetyl-CoA + CO2 + 2 H+ <=> 2 Oxidized ferredoxin + Pyruvate + CoA (R01196, EC 1.2.7.11). Catalysed by 2-oxoglutarate/2-oxoacid ferredoxin oxidoreductase subunit alpha: Tbon_00135; 2-oxoglutarate/2-oxoacid ferredoxin oxidoreductase subunit beta: Tbon_00130.
  Crotonoyl-CoA <=> (S)-3-Hydroxybutanoyl-CoA. (S)-3-Hydroxybutanoyl-CoA <=> Crotonoyl-CoA + H2O (R03026, EC 4.2.1.150). Catalysed by short-chain-enoyl-CoA hydratase: Tbon_01580, Tbon_08125.
  (S)-3-Hydroxybutanoyl-CoA <=> Acetoacetyl-CoA. (S)-3-Hydroxybutanoyl-CoA + NADP+ <=> Acetoacetyl-CoA + NADPH + H+ (R01976, EC 1.1.1.157). Catalysed by 3-hydroxybutyryl-CoA dehydrogenase: Tbon_06895, Tbon_13420.
  (R)-3-Hydroxybutanoyl-CoA <=> Crotonoyl-CoA. (R)-3-Hydroxybutanoyl-CoA <=> Crotonoyl-CoA + H2O (R03027, EC 4.2.1.55). Catalysed by 3-hydroxybutyryl-CoA dehydratase: Tbon_03230.

This pathway is Butanoate metabolism - Tepidiforma bonchosmolovskayae.
KEGG pathway tbh00650
Class: Metabolism > Carbohydrate metabolism
